# Galactose Degradation/Leloir Pathway (SMP0426465, PW464668)

Organism: Prevotella copri
Category: Metabolite Pathway / Metabolic
Propagated by homology from SMP0000903

## Summary
The degradation of galactose, also known as Leloir pathway, requires 3 main enzymes once Beta-D-galactose has been converted to galactose through an Aldose-1-epimerase. These are: galactokinase , galactose-1-phosphate uridylyltransferase and UDP-glucose 4-epimerase. Beta-D-galactose can be uptaken from the environment through a galactose proton symporter. It can also be produced by lactose degradation involving a lactose permease to uptake lactose from the environment and a beta-galactosidase to turn lactose into Beta-D-galactose. Galactose is degraded through the following process: Beta-D-galactose is introduced into the cytoplasm through a galactose proton symporter, or it can be synthesized from an alpha lactose that is introduced into the cytoplasm through a lactose permease. Alpha lactose interacts with water through a beta-galactosidase resulting in a beta-D-glucose and beta-D-galactose. Beta-D-galactose is isomerized into D-galactose. D-Galactose undergoes phosphorylation through a galactokinase, hence producing galactose 1 phosphate. On the other side of the pathway, a gluose-1-phosphate (product of the interaction of alpha-D-glucose 6-phosphate with a phosphoglucomutase resulting in a alpha-D-glucose-1-phosphate, an isomer of Glucose 1-phosphate, or an isomer of Beta-D-glucose 1-phosphate) interacts with UTP and a hydrogen ion in order to produce a uridine diphosphate glucose. This is followed by the interaction of galactose-1-phosphate with an established amount of uridine diphosphate glucose through a galactose-1-phosphate uridylyltransferase, which in turn output a glucose-1-phosphate and a uridine diphosphate galactose. The glucose -1-phosphate is transformed into a uridine diphosphate glucose through UTP--glucose-1-phosphate uridylyltransferase. The product, uridine diphosphate glucose, can undergo a reversible reaction in which it can be turned into uridine diphosphategalactose through an UDP-glucose 4-epimerase, and so the cycle can keep going as long as more lactose or galactose is imported into the cell.

## Compounds and other labels in the diagram
Adenosine diphosphate; Adenosine triphosphate; D-Galactose; Galactose 1-phosphate; Gluconeogenesis; Glucose 1-phosphate; Glucose 6-phosphate; Hydrogen Ion; L-Malic acid; Pyrophosphate; Uridine diphosphategalactose; Uridine diphosphate glucose; Uridine triphosphate; Water; α-D-Glucose; α-D-glucose-1-phosphate; α-Lactose; β-D-Galactose; β-D-Glucose; β-D-glucose 1-phosphate; β-D-Glucose 6-phosphate

## Reactions among these elements
1. α-D-Glucose <=> β-D-Glucose
2. β-D-glucose 1-phosphate => α-D-glucose-1-phosphate
3. α-D-glucose-1-phosphate <=> Glucose 1-phosphate
4. β-D-glucose 1-phosphate <=> Glucose 1-phosphate
5. β-D-Glucose 6-phosphate => Glucose 6-phosphate